DTDP-L-rhamnose biosynthesis in Skermanella aerolata

Class: Carbohydrate biosynthesis. Proteins placed by automatic annotation (unreviewed entries).

Member: dTDP-4-dehydrorhamnose 3,5-epimerase (EC 5.1.3.13). Genes: SAE02_04250 (A0A512DII4), SAE02_25380 (A0A512DQE4)
  dTDP-4-dehydro-6-deoxy-alpha-D-glucose = dTDP-4-dehydro-beta-L-rhamnose [RHEA:16969]
Member: dTDP-4-dehydrorhamnose reductase (EC 1.1.1.133). Genes: SAE02_25360 (A0A512DPI8), rfbD_2 (SAE02_65740, A0A512E141)
  dTDP-beta-L-rhamnose + NADP(+) = dTDP-4-dehydro-beta-L-rhamnose + NADPH + H(+) [RHEA:21796]
